Pentose phosphate pathway in Hymenobacter perfusus

Class: Carbohydrate degradation. Proteins placed by automatic annotation (unreviewed entries).

Sub-pathway: D-glyceraldehyde 3-phosphate and beta-D-fructose 6-phosphate from D-ribose 5-phosphate and D-xylulose 5-phosphate (non-oxidative stage)
Step 2 of 3: transaldolase (EC 2.2.1.2). Genes: tal (EI293_07895, A0A3R9NVI3), fsa (EI293_11460, A0A428KBB5)
  D-sedoheptulose 7-phosphate + D-glyceraldehyde 3-phosphate = D-erythrose 4-phosphate + beta-D-fructose 6-phosphate [RHEA:17053]
